L-proline degradation into L-glutamate in Mangrovivirga cuniculi

Class: Amino-acid degradation. Proteins placed by automatic annotation (unreviewed entries).

Sub-pathway: L-glutamate from L-proline
Step 2 of 2: L-glutamate gamma-semialdehyde dehydrogenase (EC 1.2.1.88). Genes: pruA (DCC35_05575, A0A4D7JF04)
  L-glutamate 5-semialdehyde + NAD(+) + H2O = L-glutamate + NADH + 2 H(+) [RHEA:30235]
